# RNA processing > pre-mRNA splicing > U2-type-intron-specific major spliceosome > U2 small nuclear ribonucleoprotein particle (snRNP) > U2AF pre-RNA splicing auxiliary factor heterodimer > small subunit U2AF1/U2AF35

Organism: Punica granatum
Source: MapMan bin assignment (PLAZA 5.0)

Genes assigned to this bin (1):
- PGR031G0758

Identifier: 16.2.1.2.11.1
Parent bin: RNA processing > pre-mRNA splicing > U2-type-intron-specific major spliceosome > U2 small nuclear ribonucleoprotein particle (snRNP) > U2AF pre-RNA splicing auxiliary factor heterodimer
